# Vibrio cholerae infection - Lemur catta (Ring-tailed lemur)
KEGG pathway lcat05110
Organism: Lemur catta (Ring-tailed lemur) (Eukaryotes > Animals > Mammals > Primates)
Projected from a reference pathway through KEGG orthologs, so not all of it need apply to this organism.
Class: Human Diseases > Infectious disease: bacterial

Cholera toxin (CTX) is one of the main virulence factors of Vibrio cholerae. Once secreted, CTX B-chain (CTXB) binds to ganglioside GM1 on the surface of the host's cells. After binding takes place, the entire CTX complex is carried from plasma membrane (PM) to endoplasmic reticulum (ER). In the ER, the A-chain (CTXA) is recognized by protein disulfide isomerase (PDI), unfolded, and delivered to the membrane where the membrane-associated ER-oxidase, Ero1, oxidizes PDI to release the CTXA into the protein-conducting channel, Sec61. CTXA is then retro-translocated to the cytosol and induces water and electrolyte secretion by increasing cAMP levels via adenylate cyclase (AC) to exert toxicity. Other than CTX, Vibrio cholerae generates several toxins that are perilous to eukaryotic cells. Zonula occludens toxin (ZOT) causes tight junction disruption through protein kinase C-dependent actin polymerization. RTX toxin (RtxA) causes actin depolymerization by covalently cross-linking actin monomers into dimers, trimers, and higher multimers. Vibrio cholerae cytolysin (VCC) is an important pore-forming toxin. The assembly of VCC anion channels in cells cause vacuolization and lysis.

Interactions and regulation (reference wiring, genes placed by orthology):
- ATP6V1A group (ATP6V1A, ATP6V1B2, ATP6V1B1, ATP6V1C2, ATP6V1C1, ATP6V1D, ATP6V1E2, ATP6V1E1, ATP6V1F, ATP6V1G3, ATP6V1G2, ATP6V1G1, ATP6V0E1, ATP6V0E2, ATP6V0A1, ATP6V0A2, TCIRG1, ATP6V0A4, ATP6V0D1, ATP6V0D2, ATP6V1H, ATP6AP1, ATP6V0C, ATP6V0B, 123626391 [ATPeV1E], 123639997 [ATPeV1E], 123623549 [ATPeV1F], 123631822 [ATPeV0E]) activates H+ by phosphorylation.
- ERO1A activates PDIA4.
- 123622308 [GNAS]/123622310 [GNAS] activates ADCY3/ADCY9.
- KCNQ1 activates Potassium cation by phosphorylation.
- KCNQ1 activates PRKACB/PRKACA, SLC12A2 and ADCY3/ADCY9 by phosphorylation via 3',5'-Cyclic AMP.
- PRKACB/PRKACA activates ADCY3/ADCY9 by phosphorylation via 3',5'-Cyclic AMP.
- PRKACB/PRKACA activates CFTR by phosphorylation.
- CFTR activates Cl- by phosphorylation.
- SLC12A2 activates Potassium cation, Sodium cation and Cl- by phosphorylation.
- SLC12A2 activates PRKACB/PRKACA and ADCY3/ADCY9 by phosphorylation via 3',5'-Cyclic AMP.
- PRKCA activates PLCG1/PLCG2 by phosphorylation via Diacylglycerol.
- PRKCA activates ACTB/ACTG1 by phosphorylation.

Genes:
- PLCG1 (123622735): 1-phosphatidylinositol 4,5-bisphosphate phosphodiesterase gamma-1 isoform X1 [K01116; EC 3.1.4.11]
- ATP6V1H (123644739): V-type proton ATPase subunit H isoform X1 [K02144]
- ATP6V1A (123630530): V-type proton ATPase catalytic subunit A [K02145; EC 7.1.2.2]
- ATP6V0D1 (123625207): V-type proton ATPase subunit d 1 [K02146]
- ATP6V0D2 (123644814): V-type proton ATPase subunit d 2 [K02146]
- ATP6V1B2 (123626492): V-type proton ATPase subunit B, brain isoform [K02147]
- ATP6V1B1 (123637027): V-type proton ATPase subunit B, kidney isoform [K02147]
- ATP6V1C2 (123636596): V-type proton ATPase subunit C 2 isoform X1 [K02148]
- ATP6V1C1 (123645230): V-type proton ATPase subunit C 1 [K02148]
- ATP6V1D (123647708): V-type proton ATPase subunit D [K02149]
- 123626391: V-type H+-transporting ATPase subunit E [K02150]
- ATP6V1E2 (123636881): V-type proton ATPase subunit E 2 [K02150]
- 123639997: V-type H+-transporting ATPase subunit E [K02150]
- ATP6V1E1 (123640178): V-type proton ATPase subunit E 1 [K02150]
- 123623549: V-type H+-transporting ATPase subunit F [K02151]
- ATP6V1F (123647007): V-type proton ATPase subunit F [K02151]
- ATP6V1G3 (123626778): V-type proton ATPase subunit G 3 [K02152]
- ATP6V1G2 (123631721): V-type proton ATPase subunit G 2 isoform X1 [K02152]
- ATP6V1G1 (123646492): V-type proton ATPase subunit G 1 [K02152]
- 123631822: V-type H+-transporting ATPase subunit e [K02153]
- ATP6V0E1 (123637952): V-type proton ATPase subunit e 1 [K02153]
- ATP6V0E2 (123647543): V-type proton ATPase subunit e 2 [K02153]
- ATP6V0A1 (123620962): V-type proton ATPase 116 kDa subunit a1 isoform X1 [K02154]
- ATP6V0A2 (123626127): V-type proton ATPase 116 kDa subunit a2 [K02154]
- TCIRG1 (123642821): V-type proton ATPase 116 kDa subunit a3 [K02154]
- ATP6V0A4 (123647669): V-type proton ATPase 116 kDa subunit a isoform X1 [K02154]
- ATP6V0C (123631502): V-type proton ATPase 16 kDa proteolipid subunit [K02155]
- PRKCA (123621118): protein kinase C alpha type isoform X1 [K02677; EC 2.7.11.13]
- ATP6V0B (123634235): V-type proton ATPase 21 kDa proteolipid subunit isoform X1 [K03661]
- ATP6AP1 (123628492): V-type proton ATPase subunit S1 isoform X1 [K03662]
- PRKACB (123635476): cAMP-dependent protein kinase catalytic subunit beta isoform X1 [K04345; EC 2.7.11.11]
- PRKACA (123637748): cAMP-dependent protein kinase catalytic subunit alpha isoform X1 [K04345; EC 2.7.11.11]
- 123622308: neuroendocrine secretory protein 55-like [K04632]
- 123622310: guanine nucleotide-binding protein G(s) subunit alpha isoforms short isoform X1 [K04632]
- KCNQ1 (123642922): potassium voltage-gated channel subfamily KQT member 1 [K04926]
- CFTR (123646968): cystic fibrosis transmembrane conductance regulator [K05031; EC 5.6.1.6]
- ACTB (123631525): actin, cytoplasmic 1 [K05692]
- ACTG1 (123650686): actin, cytoplasmic 2 [K05692]
- TJP1 (123645034): tight junction protein ZO-1 isoform X1 [K05701]
- PLCG2 (123625473): 1-phosphatidylinositol 4,5-bisphosphate phosphodiesterase gamma-2 [K05859; EC 3.1.4.11]
- TJP2 (123645886): LOW QUALITY PROTEIN: tight junction protein ZO-2 [K06098]
- SEC61G (123647441): protein transport protein Sec61 subunit gamma [K07342]
- ARL17A (123620563): LOW QUALITY PROTEIN: ADP-ribosylation factor-like 17-like [K07937]
- ARF1 (123649125): ADP-ribosylation factor 1 [K07937]
- ADCY3 (123636670): adenylate cyclase type 3 [K08043; EC 4.6.1.1]
- ADCY9 (123632319): adenylate cyclase type 9 isoform X1 [K08049; EC 4.6.1.1]
- SEC61B (123646709): protein transport protein Sec61 subunit beta [K09481]
- PDIA4 (123647558): protein disulfide-isomerase A4 [K09582; EC 5.3.4.1]
- KDELR1 (123623874): ER lumen protein-retaining receptor 1 [K10949]
- KDELR2 (123631547): ER lumen protein-retaining receptor 2 isoform X1 [K10949]
- KDELR3 (123639255): ER lumen protein-retaining receptor 3 [K10949]
- ERO1A (123649138): ERO1-like protein alpha [K10950; EC 1.8.4.-]
- SLC12A2 (123648625): solute carrier family 12 member 2 isoform X1 [K10951]
- SEC61A1 (123625726): protein transport protein Sec61 subunit alpha [K10956]
- SEC61A2 (123626396): protein transport protein Sec61 subunit alpha [K10956]
